L-leucine biosynthesis in Antarcticimicrobium sediminis

Class: Amino-acid biosynthesis. Proteins placed by automatic annotation (unreviewed entries).

Sub-pathway: L-leucine from 3-methyl-2-oxobutanoate
Step 1 of 4: 2-isopropylmalate synthase (EC 2.3.3.13). Genes: leuA (E1B25_05865, A0A4V2Z896)
  3-methyl-2-oxobutanoate + acetyl-CoA + H2O = (2S)-2-isopropylmalate + CoA + H(+) [RHEA:21524]
Step 2 of 4: 3-isopropylmalate dehydratase (EC 4.2.1.33). Genes: leuD (E1B25_08005, A0A4R5EVF0), leuC (E1B25_08015, A0A4R5EVN5)
  (2R,3S)-3-isopropylmalate = (2S)-2-isopropylmalate [RHEA:32287]
Step 3 of 4: 3-isopropylmalate dehydrogenase (EC 1.1.1.85). Genes: leuB (E1B25_07975, A0A4R5EVN3)
  (2R,3S)-3-isopropylmalate + NAD(+) = 4-methyl-2-oxopentanoate + CO2 + NADH [RHEA:32271]
Step 4 of 4: branched-chain-amino-acid transaminase (EC 2.6.1.42). Genes: ilvE (E1B25_13485, A0A4R5ER19)
  L-valine + 2-oxoglutarate = 3-methyl-2-oxobutanoate + L-glutamate [RHEA:24813]
  L-leucine + 2-oxoglutarate = 4-methyl-2-oxopentanoate + L-glutamate [RHEA:18321]
  L-isoleucine + 2-oxoglutarate = (S)-3-methyl-2-oxopentanoate + L-glutamate [RHEA:24801]
